A KEGG organism pathway
Organism: Propithecus coquereli (Coquerel's sifaka) (Eukaryotes > Animals > Mammals > Primates)
Projected from a reference pathway through KEGG orthologs, so not all of it need apply to this organism.

Interactions and regulation (reference wiring, genes placed by orthology):
BMP2/BMP4/BMP6 activates BMPR1A/BMPR1B/ACVR1.
BMPR1A/BMPR1B/ACVR1 activates SMAD1/SMAD5/SMAD9 by phosphorylation.
BMPR1A/BMPR1B/ACVR1 binds BMPR2/ACVR2A and the complex of HJV + NEO1.
INHBB activates BMPR1A/BMPR1B/ACVR1.
The complex of SMAD4 + SMAD1/SMAD5/SMAD9 induces expression of HAMP.
The complex of Fe3+ + TF/105826128 [TF] activates TFRC.
TFRC activates the complex of TFR2 + HFE.
The complex of TFR2 + HFE binds HJV.
Fe3+ binds TF/105826128 [TF].
NEO1 binds HJV.
RGMA/RGMB binds BMPR1A/BMPR1B/ACVR1.
SMAD1/SMAD5/SMAD9 activates SMAD4.
HFE binds TFR2.
GREM2/GREM1 inhibits BMP2 group (BMP2, BMP4, BMP5, BMP6, BMP7, BMP8A, GDF5, GDF6, GDF7, AMH).
BMP2 group activates BMPR2/AMHR2.
NBL1 inhibits BMP2 group.
CHRD inhibits BMP2 group.
BMP2/BMP4 activates BMPR1A/BMPR1B/ACVR1.
NOG inhibits BMP2 group.
BAMBI inhibits BMPR1A/BMPR1B/ACVR1.
The complex of SMAD4 + SMAD1/SMAD5/SMAD9 induces expression of ID1 group (ID1, ID2, ID3, ID4).
MAPK1/MAPK3 inhibits SMAD1/SMAD5/SMAD9 and SMAD2/SMAD3.
SMAD2/SMAD3 activates SMAD4.
TMEM53 inhibits SMAD1/SMAD5/SMAD9.
LEMD3 inhibits SMAD1/SMAD5/SMAD9 and SMAD2/SMAD3.
THBS1 inhibits LTBP1.
LTBP1 inhibits TGFB1/TGFB2/TGFB3.
TGFB1/TGFB2/TGFB3 activates TGFBR2.
TGFBR2 activates RHOA and PPP2R1A group (PPP2R1A, PPP2R1B, PPP2CB, PPP2CA).
PPP2R1A group activates RPS6KB1/RPS6KB2 by dephosphorylation.
RHOA activates ROCK1.
DCN inhibits TGFB1/TGFB2/TGFB3.
IFNG indirectly activates SMAD6.
SMAD6 inhibits SMAD2/SMAD3 and SMAD1/SMAD5/SMAD9.
SMAD6 binds SMURF1/SMURF2.
SMURF1/SMURF2 inhibits the complex of TGFBR2 + TGFBR1.
TNF indirectly activates SMAD6.
BAMBI inhibits TGFBR1.
TGFBR1 activates SMAD2/SMAD3 by phosphorylation.
ZFYVE9/ZFYVE16 dissociates from SMAD2/SMAD3.
The complex of SMAD4 + SMAD2/SMAD3 activates the complex of TFDP1 + E2F5/E2F4 + RBL1.
The complex of TFDP1 + E2F5/E2F4 + RBL1 represses expression of MYC.
MYC inhibits CDKN2B.
The complex of SKP1/105826482 [SKP1] + CUL1 + RBX1 inhibits SMAD2/SMAD3.
SKI binds the complex of NCOR1 + SKIL + HDAC1/HDAC2 + SIN3A.
The complex of SKI + NCOR1 + SKIL + HDAC1/HDAC2 + SIN3A inhibits SMAD4.
FMOD inhibits TGFB1/TGFB2/TGFB3.
EMP3 binds TGFBR2.
LRRC32/NRROS activates TGFB1/TGFB2/TGFB3 by binding.
TGIF1/TGIF2 inhibits SMAD2/SMAD3.
The complex of SP1 + EP300/CREBBP induces expression of CDKN2B.
FST inhibits INHBA group (INHBA, INHBB, INHBC, INHBE).
INHBA group activates ACVR2A/ACVR2B.
INHBA group inhibits TGFB1/TGFB2/TGFB3 and NODAL.
NODAL activates ACVR2A/ACVR2B.
IGSF1 inhibits ACVR1/ACVR1B.
ACVR1/ACVR1B activates SMAD2/SMAD3 by phosphorylation.
BAMBI inhibits ACVR1/ACVR1B.
ACVR1B/ACVR1C activates SMAD2/SMAD3 by phosphorylation.
The complex of SMAD4 + SMAD2/SMAD3 induces expression of PITX2.

Genes:
SKP1 (105816013): S-phase kinase-associated protein 1 [K03094]
105826482: LOW QUALITY PROTEIN: S-phase kinase-associated protein 1-like [K03094]
TNF (105817905): tumor necrosis factor isoform X1 [K03156]
CUL1 (105824617): cullin-1 [K03347]
PPP2R1A (105809563): serine/threonine-protein phosphatase 2A 65 kDa regulatory subunit A alpha isoform [K03456]
PPP2R1B (105822194): serine/threonine-protein phosphatase 2A 65 kDa regulatory subunit A beta isoform [K03456]
RBX1 (105805282): E3 ubiquitin-protein ligase RBX1 [K03868; EC 2.3.2.32]
MAPK1 (105810199): mitogen-activated protein kinase 1 [K04371; EC 2.7.11.24]
MAPK3 (105823104): mitogen-activated protein kinase 3 [K04371; EC 2.7.11.24]
MYC (105811323): myc proto-oncogene protein [K04377]
PPP2CB (105813802): serine/threonine-protein phosphatase 2A catalytic subunit beta isoform [K04382; EC 3.1.3.16]
PPP2CA (105816012): serine/threonine-protein phosphatase 2A catalytic subunit alpha isoform [K04382; EC 3.1.3.16]
TGFBR2 (105810553): TGF-beta receptor type-2 isoform X1 [K04388; EC 2.7.11.30]
EP300 (105805288): histone acetyltransferase p300 [K04498; EC 2.3.1.48]
CREBBP (105813122): CREB-binding protein isoform X1 [K04498; EC 2.3.1.48]
SMAD2 (105808878): mothers against decapentaplegic homolog 2 [K04500]
SMAD4 (105816381): mothers against decapentaplegic homolog 4 [K04501]
RHOA (105819379): transforming protein RhoA [K04513]
ROCK1 (105816606): rho-associated protein kinase 1 [K04514; EC 2.7.11.39]
NCOR1 (105816094): nuclear receptor corepressor 1 isoform X1 [K04650]
CHRD (105807905): chordin [K04657]
NOG (105827495): noggin [K04658]
DCN (105826105): decorin [K04660]
FST (105819127): follistatin [K04661]
BMP4 (105825859): bone morphogenetic protein 4 [K04662]
BMP5 (105813890): bone morphogenetic protein 5 [K04663]
GDF5 (105827564): growth/differentiation factor 5 [K04664]
AMH (105811249): muellerian-inhibiting factor [K04665]
NODAL (105821913): nodal homolog [K04666]
INHBA (105818510): inhibin beta A chain [K04667]
ACVR2A (105822230): activin receptor type-2A [K04670; EC 2.7.11.30]
BMPR2 (105819430): bone morphogenetic protein receptor type-2 [K04671; EC 2.7.11.30]
AMHR2 (105818056): anti-Muellerian hormone type-2 receptor isoform X1 [K04672; EC 2.7.11.30]
BMPR1A (105815973): bone morphogenetic protein receptor type-1A [K04673; EC 2.7.11.30]
TGFBR1 (105805373): TGF-beta receptor type-1 [K04674; EC 2.7.11.30]
ACVR1 (105807400): activin receptor type-1 [K04675; EC 2.7.11.30]
SMAD1 (105822999): mothers against decapentaplegic homolog 1 [K04676]
SMAD6 (105827046): mothers against decapentaplegic homolog 6 [K04677]
SMURF1 (105806029): E3 ubiquitin-protein ligase SMURF1 [K04678; EC 2.3.2.26]
SMURF2 (105822532): E3 ubiquitin-protein ligase SMURF2 [K04678; EC 2.3.2.26]
ZFYVE9 (105806370): zinc finger FYVE domain-containing protein 9 [K04679]
ZFYVE16 (105826632): zinc finger FYVE domain-containing protein 16 [K04679]
ID1 (105804966): DNA-binding protein inhibitor ID-1 [K04680]
RBL1 (105822014): LOW QUALITY PROTEIN: retinoblastoma-like protein 1 [K04681]
E2F5 (105809737): transcription factor E2F5 [K04682]
E2F4 (105823359): transcription factor E2F4 [K04682]
TFDP1 (105825134): transcription factor Dp-1 [K04683]
SP1 (105818043): transcription factor Sp1 isoform X1 [K04684]
CDKN2B (105826999): cyclin-dependent kinase 4 inhibitor B [K04685]
PITX2 (105818951): pituitary homeobox 2 isoform X1 [K04686]
IFNG (105808396): interferon gamma [K04687]
RPS6KB1 (105813657): ribosomal protein S6 kinase beta-1 [K04688; EC 2.7.11.1]
RPS6KB2 (105827360): ribosomal protein S6 kinase beta-2 [K04688; EC 2.7.11.1]
HDAC1 (105808587): histone deacetylase 1 [K06067; EC 3.5.1.98]
HDAC2 (105811004): LOW QUALITY PROTEIN: histone deacetylase 2 [K06067; EC 3.5.1.98]
TFRC (105807808): transferrin receptor protein 1 isoform X1 [K06503]
NEO1 (105807234): neogenin [K06766]
FBN1 (105814465): fibrillin 1 [K06825]
RGMB (105805856): RGM domain family member B [K06847]
FMOD (105819640): fibromodulin [K08121]
BAMBI (105818801): BMP and activin membrane-bound inhibitor homolog [K10162]
SIN3A (105807261): paired amphipathic helix protein Sin3a [K11644]
TGFB1 (105820566): transforming growth factor beta-1 isoform X1 [K13375]
TGFB2 (105826908): transforming growth factor beta-2 isoform X1 [K13376]
TGFB3 (105819930): transforming growth factor beta-3 isoform X1 [K13377]
ACVR1B (105818480): activin receptor type-1B [K13567; EC 2.7.11.30]
ACVR1C (105807389): activin receptor type-1C isoform X1 [K13568; EC 2.7.11.30]
BMPR1B (105812669): bone morphogenetic protein receptor type-1B isoform X1 [K13578; EC 2.7.11.30]
ACVR2B (105813950): activin receptor type-2B [K13596; EC 2.7.11.30]
105826128: serotransferrin-like [K14736]
TF (105826136): serotransferrin [K14736]
BMP6 (105806488): bone morphogenetic protein 6 [K16620]
BMP7 (105811594): bone morphogenetic protein 7 [K16621]
BMP8A (105812339): bone morphogenetic protein 8A [K16622]
SMAD5 (105812042): mothers against decapentaplegic homolog 5 [K16790]
SMAD9 (105810126): mothers against decapentaplegic homolog 9 [K16791]
THBS1 (105814426): thrombospondin-1 [K16857]
ID2 (105806746): DNA-binding protein inhibitor ID-2 [K17693]
ID3 (105815700): DNA-binding protein inhibitor ID-3 [K17694]
ID4 (105805734): DNA-binding protein inhibitor ID-4 [K17695]
SKIL (105806948): Ski-like protein [K18499]
TGIF1 (105816647): homeobox protein TGIF1 isoform X1 [K19383]
LEMD3 (105824185): inner nuclear membrane protein Man1 [K19410]
TGIF2 (105804927): homeobox protein TGIF2 [K19553]
NBL1 (105820460): neuroblastoma suppressor of tumorigenicity 1 [K19558]
LTBP1 (105816883): latent transforming growth factor beta binding protein 1 [K19559]
GDF6 (105809761): growth/differentiation factor 6 [K20012]
GDF7 (105817404): growth/differentiation factor 7 [K20013]
BMP2 (105806184): bone morphogenetic protein 2 [K21283]
INHBB (105810657): inhibin beta B chain [K22687]
INHBC (105818509): inhibin beta C chain [K22688]
INHBE (105818526): inhibin beta E chain [K22689]
RGMA (105809838): repulsive guidance molecule A [K23096]
HJV (105809638): hemojuvelin [K23100]
HAMP (105816207): hepcidin [K23106]
GREM2 (105810414): gremlin [K23318]
GREM1 (105814503): gremlin [K23318]
THSD4 (105807250): thrombospondin type-1 domain-containing protein 4 [K23377]
SMAD3 (105821424): mothers against decapentaplegic homolog 3 isoform X1 [K23605]
TFR2 (105805999): transferrin receptor protein 2 [K23910]
IGSF1 (105817557): immunoglobulin superfamily member 1 [K26168]
EMP3 (105809427): epithelial membrane protein 3 [K26257]
LRRC32 (105811408): transforming growth factor beta activator LRRC32 [K26316]
NRROS (105808514): transforming growth factor beta activator LRRC33 [K26317]
SKI (105820939): Ski oncogene [K26503]
HFE (105805668): hereditary hemochromatosis protein [K26535]
TMEM53 (105814109): transmembrane protein 53 [K28359]

This pathway is TGF-beta signaling pathway - Propithecus coquereli (Coquerel's sifaka).
KEGG pathway pcoq04350
Class: Environmental Information Processing > Signal transduction

The transforming growth factor-beta (TGF-beta) family members, which include TGF-betas, activins and bone morphogenetic proteins (BMPs), are structurally related secreted cytokines found in species ranging from worms and insects to mammals. A wide spectrum of cellular functions such as proliferation, apoptosis, differentiation and migration are regulated by TGF-beta family members. TGF-beta family member binds to the Type II receptor and recruits Type I, whereby Type II receptor phosphorylates and activates Type I. The Type I receptor, in turn, phosphorylates receptor-activated Smads ( R-Smads: Smad1, Smad2, Smad3, Smad5, and Smad8). Once phosphorylated, R-Smads associate with the co-mediator Smad, Smad4, and the heteromeric complex then translocates into the nucleus. In the nucleus, Smad complexes activate specific genes through cooperative interactions with other DNA-binding and coactivator (or co-repressor) proteins.
